Pentose phosphate pathway - Hymenobacter oligotrophus
KEGG pathway hyh00030
Organism: Hymenobacter oligotrophus (Prokaryotes > Bacteria > Bacteroidota > Hymenobacter)
Projected from a reference pathway through KEGG orthologs, so not all of it need apply to this organism.
Class: Metabolism > Carbohydrate metabolism

## Pentose phosphate pathway, non-oxidative phase, fructose-6P => ribose-5P (module M00007, complete in this genome)
1. D-Fructose 6-phosphate + D-Glyceraldehyde 3-phosphate <=> D-Erythrose 4-phosphate + D-Xylulose 5-phosphate (R01067, EC 2.2.1.1). Catalysed by transketolase: D3Y59_02970, D3Y59_02980.
2. D-Erythrose 4-phosphate + D-Fructose 6-phosphate <=> Sedoheptulose 7-phosphate + D-Glyceraldehyde 3-phosphate. Sedoheptulose 7-phosphate + D-Glyceraldehyde 3-phosphate <=> D-Erythrose 4-phosphate + D-Fructose 6-phosphate (R08575, EC 2.2.1.2). Catalysed by transaldolase: fsa (D3Y59_06305).
3. Sedoheptulose 7-phosphate + D-Glyceraldehyde 3-phosphate <=> D-Ribose 5-phosphate + D-Xylulose 5-phosphate (R01641, EC 2.2.1.1). Catalysed by transketolase: D3Y59_02970, D3Y59_02980.
4. D-Xylulose 5-phosphate <=> D-Ribulose 5-phosphate. D-Ribulose 5-phosphate <=> D-Xylulose 5-phosphate (R01529, EC 5.1.3.1). Catalysed by ribulose-phosphate 3-epimerase: D3Y59_04445.
5. D-Ribulose 5-phosphate <=> D-Ribose 5-phosphate. D-Ribose 5-phosphate <=> D-Ribulose 5-phosphate (R01056, EC 5.3.1.6). Catalysed by ribose 5-phosphate isomerase B: rpiB (D3Y59_13370).

## Pentose phosphate pathway (Pentose phosphate cycle) (module M00004, partly present)
1. beta-D-Glucose 6-phosphate => D-Glucono-1,5-lactone 6-phosphate. Reaction R02736 or R10907. No gene is listed for this step.
2. D-Glucono-1,5-lactone 6-phosphate => 6-Phospho-D-gluconate. Reaction R02035. No gene is listed for this step.
3. 6-Phospho-D-gluconate => D-Ribulose 5-phosphate. Reaction R01528 or R10221. No gene is listed for this step.
4. D-Ribulose 5-phosphate <=> D-Xylulose 5-phosphate. Reaction R01529 (D3Y59_04445), as in step 4 of module M00007.
5. From the product of step 3: D-Ribulose 5-phosphate <=> D-Ribose 5-phosphate. Reaction R01056 (rpiB), as in step 5 of module M00007.
6. D-Ribose 5-phosphate + D-Xylulose 5-phosphate <=> Sedoheptulose 7-phosphate + D-Glyceraldehyde 3-phosphate. Reaction R01641 (D3Y59_02970, D3Y59_02980), as in step 3 of module M00007.
7. Sedoheptulose 7-phosphate + D-Glyceraldehyde 3-phosphate <=> D-Erythrose 4-phosphate + D-Fructose 6-phosphate. Reaction R08575 (fsa), as in step 2 of module M00007.
8. D-Erythrose 4-phosphate + D-Xylulose 5-phosphate <=> D-Fructose 6-phosphate + D-Glyceraldehyde 3-phosphate. Reaction R01067 (D3Y59_02970, D3Y59_02980), as in step 1 of module M00007.
9. D-Fructose 6-phosphate <=> alpha-D-Glucose 6-phosphate. alpha-D-Glucose 6-phosphate <=> D-Fructose 6-phosphate (R13199, EC 5.3.1.9). Catalysed by glucose-6-phosphate isomerase: D3Y59_11305.
10. alpha-D-Glucose 6-phosphate <=> beta-D-Glucose 6-phosphate (R02739, EC 5.3.1.9). Catalysed by glucose-6-phosphate isomerase: D3Y59_11305.

## Formaldehyde assimilation, ribulose monophosphate pathway (module M00345, partly present)
1. D-Ribulose 5-phosphate + Formaldehyde <=> D-arabino-Hex-3-ulose 6-phosphate. Reaction R05338. No gene is listed for this step.
2. D-arabino-Hex-3-ulose 6-phosphate <=> D-Fructose 6-phosphate. Reaction R05339. No gene is listed for this step.
3. D-Fructose 6-phosphate => D-Fructose 1,6-bisphosphate. ATP + D-Fructose 6-phosphate <=> ADP + D-Fructose 1,6-bisphosphate (R00756, EC 2.7.1.11). Catalysed by 6-phosphofructokinase 1: pfkA (D3Y59_02930).
4. D-Fructose 1,6-bisphosphate <=> D-Glyceraldehyde 3-phosphate. D-Fructose 1,6-bisphosphate <=> Glycerone phosphate + D-Glyceraldehyde 3-phosphate (R01068, EC 4.1.2.13). Catalysed by fructose-bisphosphate aldolase, class II: D3Y59_09305; fructose-bisphosphate aldolase, class I: D3Y59_17170.

## Further reactions
D-Ribose 5-phosphate <=> 5-Phospho-alpha-D-ribose 1-diphosphate. ATP + D-Ribose 5-phosphate <=> AMP + 5-Phospho-alpha-D-ribose 1-diphosphate (R01049, EC 2.7.6.1). Catalysed by ribose-phosphate pyrophosphokinase: D3Y59_09435.
D-Fructose 1,6-bisphosphate => D-Fructose 6-phosphate. D-Fructose 1,6-bisphosphate + H2O <=> D-Fructose 6-phosphate + Orthophosphate (R00762, EC 3.1.3.11). Catalysed by fructose-1,6-bisphosphatase I: D3Y59_04330, D3Y59_05570.
alpha-D-Glucose 6-phosphate <=> beta-D-Fructose 6-phosphate (R02740, EC 5.3.1.9). Catalysed by glucose-6-phosphate isomerase: D3Y59_11305.
alpha-D-Ribose 1-phosphate <=> D-Ribose 5-phosphate (R01057, EC 5.4.2.2). Catalysed by phosphoglucomutase: D3Y59_01935.
beta-D-Glucose <=> D-Glucono-1,5-lactone. beta-D-Glucose + NAD+ <=> D-Glucono-1,5-lactone + NADH + H+ (R01520, EC 1.1.1.47). Catalysed by glucose 1-dehydrogenase: D3Y59_03155.
beta-D-Glucose <=> D-Glucono-1,5-lactone. beta-D-Glucose + NADP+ <=> D-Glucono-1,5-lactone + NADPH + H+ (R01521, EC 1.1.1.47). Catalysed by glucose 1-dehydrogenase: D3Y59_03155.
2-Deoxy-D-ribose 5-phosphate <=> D-Glyceraldehyde 3-phosphate. 2-Deoxy-D-ribose 5-phosphate <=> D-Glyceraldehyde 3-phosphate + Acetaldehyde (R01066, EC 4.1.2.4). Catalysed by deoxyribose-phosphate aldolase: deoC (D3Y59_16385).

## Modules complete in this genome
PRPP biosynthesis, ribose-5P => PRPP (M00005)
Pentose phosphate pathway, non-oxidative phase, fructose-6P => ribose-5P (M00007)
